Organism: Bos taurus

Receptors in cell-cell communication lists:
1. EFNA1 (Ephrin-A1): listed by ConnectomeDB2025; inferred from the human pair; PMID 22568954
2. EFNA2: listed by ConnectomeDB2025; inferred from the human pair; PMID 22568954
3. EFNA3: listed by ConnectomeDB2025; inferred from the human pair; PMID 22568954
4. EFNA4: listed by ConnectomeDB2025; inferred from the human pair; PMID 22568954
5. EFNA5: listed by ConnectomeDB2025; inferred from the human pair; PMID 22568954

Ligand: EPHA5